A KEGG organism pathway
Organism: Leopardus geoffroyi (Geoffroy's cat) (Eukaryotes > Animals > Mammals > Carnivora)
The steps and any description are KEGG's general ones. This genome's genes are matched to them by orthology.

Interactions and regulation (reference wiring, genes placed by orthology)
  L-Glutamate activates GRM2/GRM3.
  GRM2/GRM3 activates GNAI3/GNAI2/GNAI1.
  GNAI3/GNAI2/GNAI1 inhibits ADCY5.
  ADCY5 activates 3',5'-Cyclic AMP.
  3',5'-Cyclic AMP activates PRKACB/PRKACA.
  Dopamine activates DRD1 and DRD2.
  DRD2 activates GNAI3/GNAI2/GNAI1.
  Cocaine (USP) inhibits SLC6A3.
  PRKACB/PRKACA activates CREB1 group (CREB1, ATF2, ATF4, CREB3L4, CREB3, CREB3L1, CREB3L3, CREB3L2, CREB5, ATF6B).
  CREB1 group induces expression of PDYN and BDNF.
  GPSM1 inhibits GNAI3/GNAI2/GNAI1.
  RGS9 inhibits GNAI3/GNAI2/GNAI1.
  GRIN1 group (GRIN1, GRIN2A, GRIN2B, GRIN2C, GRIN2D, GRIN3A, GRIN3B) binds DLG4.
  CDK5R1 binds CDK5.
  CDK5 activates DLG4 and PPP1R1B by phosphorylation.
  PPP1R1B inhibits PRKACB/PRKACA.
  The complex of JUN + FOSB induces expression of GRIA2, NFKB1/RELA and CDK5.

Genes
  MAOB (123594037): monoamine oxidase [K00274; EC 1.4.3.4]
  MAOA (123595368): monoamine oxidase [K00274; EC 1.4.3.4]
  TH (123602094): tyrosine 3-monooxygenase [K00501; EC 1.14.16.2]
  DDC (123606192): aromatic-L-amino-acid/L-tryptophan decarboxylase [K01593; EC 4.1.1.28, 4.1.1.105]
  CDK5 (123607119): cyclin-dependent kinase 5 [K02090; EC 2.7.11.22]
  NFKB1 (123594761): nuclear factor NF-kappa-B p105 subunit [K02580]
  DRD1 (123610331): dopamine receptor D1 [K04144]
  DRD2 (123600672): dopamine receptor D2 [K04145]
  PRKACB (123598133): protein kinase A [K04345; EC 2.7.11.11]
  PRKACA (123605395): protein kinase A [K04345; EC 2.7.11.11]
  BDNF (123601523): brain-derived neurotrophic factor [K04355]
  ATF4 (123591500): cyclic AMP-dependent transcription factor ATF-4 [K04374]
  JUN (123597974): transcription factor AP-1 [K04448]
  ATF2 (123599104): cyclic AMP-dependent transcription factor ATF-2 [K04450]
  GRM2 (123605680): metabotropic glutamate receptor 2 [K04605]
  GRM3 (123606395): metabotropic glutamate receptor 3 [K04606]
  GNAI3 (123598399): guanine nucleotide-binding protein G(i) subunit alpha [K04630]
  GNAI2 (123605651): guanine nucleotide-binding protein G(i) subunit alpha [K04630]
  GNAI1 (123606376): guanine nucleotide-binding protein G(i) subunit alpha [K04630]
  RELA (123602296): transcription factor p65 [K04735]
  SLC6A3 (123583959): solute carrier family 6 (neurotransmitter transporter, dopamine) member 3 [K05036]
  GRIA2 (123590958): glutamate receptor 2 [K05198]
  GRIN1 (123593831): glutamate receptor ionotropic, NMDA 1 [K05208]
  GRIN2A (123589657): glutamate receptor ionotropic, NMDA 2A [K05209]
  GRIN2B (123591726): glutamate receptor ionotropic, NMDA 2B [K05210]
  GRIN2C (123604521): glutamate receptor ionotropic, NMDA 2C [K05211]
  GRIN2D (123578107): glutamate receptor ionotropic, NMDA 2D [K05212]
  GRIN3A (123593662): glutamate receptor ionotropic, NMDA 3A [K05213]
  GRIN3B (123604976): glutamate receptor ionotropic, NMDA 3B [K05214]
  CREB1 (123599378): cyclic AMP-responsive element-binding protein 1 [K05870]
  ADCY5 (123610975): adenylate cyclase 5 [K08045; EC 4.6.1.1]
  SLC18A2 (123577132): MFS transporter, DHA1 family, solute carrier family 18 (vesicular amine transporter), member A1/2 [K08155]
  SLC18A1 (123582755): MFS transporter, DHA1 family, solute carrier family 18 (vesicular amine transporter), member A1/2 [K08155]
  FOSB (123578197): protein FosB [K09029]
  CREB5 (123606620): cyclic AMP-responsive element-binding protein 5 [K09047]
  CREB3L4 (123586687): cyclic AMP-responsive element-binding protein 3 [K09048]
  CREB3 (123593561): cyclic AMP-responsive element-binding protein 3 [K09048]
  CREB3L1 (123602264): cyclic AMP-responsive element-binding protein 3 [K09048]
  CREB3L3 (123605120): cyclic AMP-responsive element-binding protein 3 [K09048]
  CREB3L2 (123606929): cyclic AMP-responsive element-binding protein 3 [K09048]
  ATF6B (123608179): cyclic AMP-dependent transcription factor ATF-6 beta [K09049]
  CDK5R1 (123603319): cyclin-dependent kinase 5 activator 1 [K11716]
  DLG4 (123604294): discs large protein 4 [K11828]
  RGS9 (123603960): regulator of G-protein signaling 9 [K13765]
  PPP1R1B (123603594): protein phosphatase 1 regulatory subunit 1B [K15494]
  GPSM1 (123592636): G-protein signaling modulator 1 [K15839]
  PDYN (123580405): proenkephalin B (prodynorphin) [K15840]

The pathway described above: Cocaine addiction - Leopardus geoffroyi (Geoffroy's cat)
KEGG pathway lgf05030
Class: Human Diseases > Substance dependence
